Organism: Actinosynnema mirum DSM 43827, genome GCF_000023245.1 (Actinomycetota); 1 of 18 orthologous groups of one pathway present.

- VirB4, Type IV secretion system ATPase VirB4 (COG3451): AMIR_RS04430 (WP_240438973.1, 918 aa)
Not found in this genome: VirB1 (COG6031), VirB2 (COG3838), VirB3 (COG3702), VirB5 (COG6032), VirB6 (COG3704), VirB7 (COG6033), VirB8 (COG3736), VirB9 (COG3504), VirB10 (COG2948), VirB11 (COG0630), VirD2 (COG3843), VirD4 (COG3505), VirJ (COG3946), TraF (COG4959), TrbD (COG5268), TrbF (COG3701), TrbL (COG3846)

Pathway or system: Type IV secretion system.
